Carbon fixation pathways in prokaryotes - Sulfitobacter mediterraneus
KEGG pathway smed00720
Organism: Sulfitobacter mediterraneus (Prokaryotes > Bacteria > Alphaproteobacteria > Sulfitobacter)
Genes are placed on KEGG's reference pathway by orthology. The organism may not use every step.
Class: Metabolism > Energy metabolism

Carbon fixation is an important pathway for autotrophs living in various environments. Plants and cyanobacteria fix CO2 as organic compounds using solar energy mainly by the reductive pentose phosphate cycle (also called Calvin cycle, Calvin-Benson cycle, or Calvin-Benson-Bassham cycle). There are, at least, five additional carbon fixation pathways known to exist in autotrophic bacteria and archaea, which differ in reducing compounds, energy source, and oxygen sensitivity of enzymes. (i) The reductive citric acid cycle (Arnon-Buchanan cycle) is found in microaerophiles and anaerobes, such as green sulfur bacteria. In one complete turn of this cycle, four molecules of CO2 are fixed by the enzymes that are sensitive to oxygen, resulting in the production of one molecule of oxaloacetate, which is itself an intermediate of the cycle. (ii) The reductive acetyl-CoA pathway (Wood-Ljungdahl pathway) is found in strictly anaerobic bacteria and archaea (Proteobacteria, Planctomycetes, Spirochaetes, and Euryarchaeota), some of which are methane-forming. A bifunctional enzyme, carbon monoxide dehydrogenase/acetyl-CoA synthase, catalyzes the reactions from CO2 to CO and from CO2 to a methyl group, and then to generate acetyl-CoA. (iii) The 3-hydroxypropionate bicycle is found in some green non-sulphur bacteria of the family Chloroflexaceae. In one complete turn of this bicycle, three molecules of bicarbonate are converted into one molecule of pyruvate. In addition, this bicycle provides the secondary benefit of useful intermediates for biosynthesis: acetyl-CoA, glyoxylate, and succinyl-CoA. (iv) The hydroxypropionate-hydroxybutyrate cycle is found in aerobic Crenarchaeota, Acidianus, Metallosphaera, and Sulfolobales. Some of the intermediates and the carboxylation reactions are the same as in the 3-hydroxypropionate bicycle. One complete turn of this cycle generates two molecules of acetyl-CoA, one of which is reutilized in the the cycle and the other is removed for cell material biosynthesis. (v) The dicarboxylate-hydroxybutyrate cycle was named after its intermediates: succinate (a kind of dicarboxylate) and hydroxybutyrate. This cycle has been found only in Ignicoccus hospitals, a strictly anaerobic hyperthermophilic archaea. Recent genome study suggests that this cycle may exist in Desulfurococcales (to which Ignicoccus belongs) and Thermoproteales (a taxon close to the origin of archaea). The first half of the cycle, from acetyl-CoA to succinate-CoA, corresponds to the reductive citric acid cycle and the latter half of the cycle, from succinate-CoA to two molecules of acetyl-CoA, corresponds to the hydroxypropionate-hydroxybutyrate cycle.

## 3-Hydroxypropionate bi-cycle (module M00376, partly present)
(1) Acetyl-CoA => Malonyl-CoA. ATP + Acetyl-CoA + HCO3- <=> ADP + Orthophosphate + Malonyl-CoA (R00742, EC 6.4.1.2). Catalysed by acetyl-CoA carboxylase, biotin carboxylase subunit: accC (JNX03_02690); acetyl-CoA carboxylase carboxyl transferase subunit alpha: JNX03_11805; acetyl-CoA carboxylase biotin carboxyl carrier protein: accB (JNX03_02695).
(2) Malonyl-CoA => 3-Oxopropanoate. Reaction R00740. No gene is listed for this step.
(3) 3-Oxopropanoate => 3-Hydroxypropanoate. Reaction R09289. No gene is listed for this step.
(4) 3-Hydroxypropanoate => 3-Hydroxypropionyl-CoA. Reaction R09286. No gene is listed for this step.
(5) 3-Hydroxypropionyl-CoA => Propenoyl-CoA. Reaction R03045. No gene is listed for this step.
(6) Propenoyl-CoA => Propanoyl-CoA. Reaction R00919. No gene is listed for this step.
(7) Propanoyl-CoA => (S)-Methylmalonyl-CoA. Reaction R01859. No gene is listed for this step.
(8) (S)-Methylmalonyl-CoA => (R)-Methylmalonyl-CoA. (R)-Methylmalonyl-CoA <=> (S)-Methylmalonyl-CoA (R02765, EC 5.1.99.1). Catalysed by methylmalonyl-CoA/ethylmalonyl-CoA epimerase: mce (JNX03_15350).
(9) (R)-Methylmalonyl-CoA <=> Succinyl-CoA (R00833, EC 5.4.99.2). Catalysed by methylmalonyl-CoA mutase: scpA (JNX03_07750).
(10) Succinyl-CoA => Succinate. Reaction R00406. No gene is listed for this step.
(11) Succinate <=> Fumarate. Quinone + Succinate <=> Hydroquinone + Fumarate (R02164, EC 1.3.5.1). Catalysed by succinate dehydrogenase flavoprotein subunit: JNX03_18090; succinate dehydrogenase iron-sulfur subunit: JNX03_18100; succinate dehydrogenase cytochrome b subunit: sdhC (JNX03_18080); succinate dehydrogenase membrane anchor subunit: sdhD (JNX03_18085).
(12) Fumarate <=> (S)-Malate. (S)-Malate <=> Fumarate + H2O (R01082, EC 4.2.1.2). Catalysed by fumarate hydratase, class II: fumC (JNX03_05100).
(13) (S)-Malate => L-Malyl-CoA. Reaction R00406. No gene is listed for this step.
(14) L-Malyl-CoA <=> Acetyl-CoA + Glyoxylate (R00473, EC 4.1.3.24). Catalysed by malyl-CoA/(S)-citramalyl-CoA lyase: JNX03_11790.
(15) From the product of step 6: Propanoyl-CoA => L-erythro-3-Methylmalyl-CoA. Propanoyl-CoA + Glyoxylate <=> L-erythro-3-Methylmalyl-CoA (R00934, EC 4.1.3.24). Catalysed by malyl-CoA/(S)-citramalyl-CoA lyase: JNX03_11790.
(16) L-erythro-3-Methylmalyl-CoA => 2-Methylfumaryl-CoA. L-erythro-3-Methylmalyl-CoA <=> 2-Methylfumaryl-CoA + H2O (R05076, EC 4.2.1.148). Catalysed by 2-methylfumaryl-CoA hydratase: JNX03_18035.
(17) 2-Methylfumaryl-CoA => 3-Methylfumaryl-CoA. Reaction R09283. No gene is listed for this step.
(18) 3-Methylfumaryl-CoA => (3S)-Citramalyl-CoA. 3-Methylfumaryl-CoA + H2O <=> (3S)-Citramalyl-CoA (R09282, EC 4.2.1.153). Catalysed by 3-methylfumaryl-CoA hydratase: JNX03_11990.
(19) (3S)-Citramalyl-CoA <=> Acetyl-CoA + Pyruvate (R00237, EC 4.1.3.25). Catalysed by malyl-CoA/(S)-citramalyl-CoA lyase: JNX03_11790.

## Reductive citrate cycle (Arnon-Buchanan cycle) (module M00173, partly present)
(1) Acetyl-CoA => Pyruvate. Reaction R01196 or R10866. No gene is listed for this step.
(2) Pyruvate => Phosphoenolpyruvate. ATP + Pyruvate + Orthophosphate <=> AMP + Phosphoenolpyruvate + Diphosphate (R00206, EC 2.7.9.1). Catalysed by pyruvate, orthophosphate dikinase: JNX03_06825.
(3) Phosphoenolpyruvate => Oxaloacetate. Reaction R00345. No gene is listed for this step.
- Alternative to steps 2-3: Pyruvate => Oxaloacetate. ATP + Pyruvate + HCO3- <=> ADP + Orthophosphate + Oxaloacetate (R00344, EC 6.4.1.1). Catalysed by pyruvate carboxylase: JNX03_06700.
(4) Oxaloacetate => (S)-Malate. (S)-Malate + NAD+ <=> Oxaloacetate + NADH + H+ (R00342, EC 1.1.1.37). Catalysed by malate dehydrogenase: mdh (JNX03_18070).
(5) (S)-Malate <=> Fumarate. Reaction R01082 (fumC), as in step 12 of module M00376.
(6) Fumarate <=> Succinate. Reaction R02164 (JNX03_18090, JNX03_18100, sdhC, sdhD), as in step 11 of module M00376.
(7) Succinate => Succinyl-CoA. ATP + Succinate + CoA <=> ADP + Orthophosphate + Succinyl-CoA (R00405, EC 6.2.1.5). Catalysed by succinyl-CoA synthetase alpha subunit: sucD (JNX03_18015); succinyl-CoA synthetase beta subunit: sucC (JNX03_18030).
(8) Succinyl-CoA => 2-Oxoglutarate. Reaction R01197. No gene is listed for this step.
(9) 2-Oxoglutarate => Isocitrate. Isocitrate + NADP+ <=> 2-Oxoglutarate + CO2 + NADPH + H+ (R00267, EC 1.1.1.42). Catalysed by isocitrate dehydrogenase: JNX03_04415, JNX03_08875.
(10) Isocitrate => cis-Aconitate. Isocitrate <=> cis-Aconitate + H2O (R01900, EC 4.2.1.3). Catalysed by aconitate hydratase A / 2-methylisocitrate dehydratase: acnA (JNX03_01990).
(11) cis-Aconitate => Citrate. Citrate <=> cis-Aconitate + H2O (R01325, EC 4.2.1.3). Catalysed by aconitate hydratase A / 2-methylisocitrate dehydratase: acnA.
(12) Citrate => (3S)-Citryl-CoA. Reaction R01322. No gene is listed for this step.
(13) (3S)-Citryl-CoA => Oxaloacetate + Acetyl-CoA. Reaction R00354. No gene is listed for this step.

## Further reactions
- Acetoacetyl-CoA => Acetyl-CoA. 2 Acetyl-CoA <=> CoA + Acetoacetyl-CoA (R00238, EC 2.3.1.9). Catalysed by acetyl-CoA C-acetyltransferase: JNX03_09310, JNX03_09785, JNX03_11625, JNX03_13965, JNX03_14870.
- Formate + Tetrahydrofolate => 10-Formyltetrahydrofolate. Tetrahydrofolate + Formate + ATP <=> ADP + Orthophosphate + 10-Formyltetrahydrofolate (R00943, EC 6.3.4.3). Catalysed by formate--tetrahydrofolate ligase: JNX03_00235.
- 10-Formyltetrahydrofolate => 5,10-Methenyltetrahydrofolate. 5,10-Methenyltetrahydrofolate + H2O <=> 10-Formyltetrahydrofolate + H+ (R01655, EC 3.5.4.9). Catalysed by methylenetetrahydrofolate dehydrogenase (NADP+) / methenyltetrahydrofolate cyclohydrolase: JNX03_00240, folD (JNX03_00245).
- 5,10-Methenyltetrahydrofolate => 5,10-Methylenetetrahydrofolate. 5,10-Methylenetetrahydrofolate + NADP+ <=> 5,10-Methenyltetrahydrofolate + NADPH (R01220, EC 1.5.1.5). Catalysed by methylenetetrahydrofolate dehydrogenase (NADP+) / methenyltetrahydrofolate cyclohydrolase: JNX03_00240, folD.
- 5,10-Methylenetetrahydrofolate => 5-Methyltetrahydrofolate. 5-Methyltetrahydrofolate + NAD+ <=> 5,10-Methylenetetrahydrofolate + NADH + H+ (R07168, EC 1.5.1.54). Catalysed by methylenetetrahydrofolate reductase (NADH): metF (JNX03_00920), JNX03_04920.
- Acetyl-CoA <=> Acetyl phosphate. Acetyl-CoA + Orthophosphate <=> CoA + Acetyl phosphate (R00230, EC 2.3.1.8). Catalysed by phosphate acetyltransferase: pta (JNX03_11935).
- Acetate => Acetyl-CoA. ATP + Acetate + CoA <=> AMP + Diphosphate + Acetyl-CoA (R00235, EC 6.2.1.1). Catalysed by acetyl-CoA synthetase: acs (JNX03_01770), JNX03_06270, acs (JNX03_17135).
